AGORA2 Clostridium isatidis DSM 15098: Pyruvate metabolism
Organism: Clostridium isatidis DSM 15098
18 reactions and 29 genes.

reaction | equation | compartment | EC | gene rule | PMID
aldehyde dehydrogenase (aminoacetaldehyde, nad[c]) | Aminoacetaldehyde + Water + Nicotinamide adenine dinucleotide <=> Glycine + 2 proton + Nicotinamide adenine dinucleotide - reduced | cytosol | 1.2.1.3 | Clostridium_isatidis_DSM_15098__.RAST.CDS.703 | -
acetaldehyde dehydrogenase (acetylating) | Acetaldehyde + Coenzyme A + Nicotinamide adenine dinucleotide <=> Acetyl-CoA + proton + Nicotinamide adenine dinucleotide - reduced | cytosol | 1.2.1.10 | Clostridium_isatidis_DSM_15098__.RAST.CDS.1194 | -
Acetyl-CoA:carbon-dioxide ligase (ADP-forming) | Acetyl-CoA + Carboxybiotin-carboxyl-carrier protein => Holocarboxylase (biotin covalent bound to Lys residue of apoC) + Malonyl-CoA | cytosol | 6.4.1.2 | Clostridium_isatidis_DSM_15098__.RAST.CDS.1826 and Clostridium_isatidis_DSM_15098__.RAST.CDS.1825 | -
Pyruvate-flavodoxin oxidoreductase (EC 1.2.7.-) | Acetyl-CoA + Carbon dioxide + Reduced ferredoxin <=> Coenzyme A + Oxidized ferredoxin + proton + Pyruvate | cytosol | 1.2.7.1 | Clostridium_isatidis_DSM_15098__.RAST.CDS.1324 or Clostridium_isatidis_DSM_15098__.RAST.CDS.1525 or Clostridium_isatidis_DSM_15098__.RAST.CDS.316 | -
pyruvate formate lyase | Coenzyme A + Pyruvate => Acetyl-CoA + Formate | cytosol | 2.3.1.54 | (Clostridium_isatidis_DSM_15098__.RAST.CDS.1447 or Clostridium_isatidis_DSM_15098__.RAST.CDS.719 or Clostridium_isatidis_DSM_15098__.RAST.CDS.1950) or (Clostridium_isatidis_DSM_15098__.RAST.CDS.718 or Clostridium_isatidis_DSM_15098__.RAST.CDS.1951 or Clostridium_isatidis_DSM_15098__.RAST.CDS.1446) | -
phosphotransacetylase | Acetyl-CoA + hydrogenphosphate <=> Acetyl phosphate + Coenzyme A | cytosol | 2.3.1.8 | Clostridium_isatidis_DSM_15098__.RAST.CDS.1128 | -
acetate kinase | Acetate + ATP <=> Acetyl phosphate + ADP | cytosol | 2.7.2.1 | Clostridium_isatidis_DSM_15098__.RAST.CDS.1127 or Clostridium_isatidis_DSM_15098__.RAST.CDS.872 | -
acylphosphatase (2) | Acetyl phosphate + Water => Acetate + proton + hydrogenphosphate | cytosol | 3.6.1.7 | Clostridium_isatidis_DSM_15098__.RAST.CDS.1870 | -
alcohol dehydrogenase (glycerol) | D-Glyceraldehyde + proton + Nicotinamide adenine dinucleotide - reduced <=> Glycerol + Nicotinamide adenine dinucleotide | cytosol | 1.1.1.1 | Clostridium_isatidis_DSM_15098__.RAST.CDS.1194 or Clostridium_isatidis_DSM_15098__.RAST.CDS.1512 | -
alcohol dehydrogenase (butanol) | butanol + Nicotinamide adenine dinucleotide <=> Butanal + proton + Nicotinamide adenine dinucleotide - reduced | cytosol | 1.1.1.- | unknown gene and (Clostridium_isatidis_DSM_15098__.RAST.CDS.941 or Clostridium_isatidis_DSM_15098__.RAST.CDS.702) | -
Dihydroxyacetone phosphotransferase | glycerone + Phosphoenolpyruvate => Dihydroxyacetone phosphate + Pyruvate | cytosol | 2.7.1.121 | Clostridium_isatidis_DSM_15098__.RAST.CDS.2230 or Clostridium_isatidis_DSM_15098__.RAST.CDS.2230 or Clostridium_isatidis_DSM_15098__.RAST.CDS.2231 or Clostridium_isatidis_DSM_15098__.RAST.CDS.2232 | -
Methylglyoxal Synthase | Dihydroxyacetone phosphate => methylglyoxal + hydrogenphosphate | cytosol | 4.2.3.3 | Clostridium_isatidis_DSM_15098__.RAST.CDS.1991 | -
Lactoylglutathione Lyase | Reduced glutathione + methylglyoxal => (R)-S-lactoylglutathionate(1-) | cytosol | 4.4.1.5 | Clostridium_isatidis_DSM_15098__.RAST.CDS.1791 | -
Hydroxyacylglutathione Hydrolase | Water + (R)-S-lactoylglutathionate(1-) => Reduced glutathione + proton + D-lactate | cytosol | 3.1.2.6 | Clostridium_isatidis_DSM_15098__.RAST.CDS.687 | -
L-Lactate dehydrogenase, irreversible | 2 Ferricytochrome c + L-lactate => 2 Ferrocytochrome C + 2 proton + Pyruvate | cytosol | - | Clostridium_isatidis_DSM_15098__.RAST.CDS.1790 or Clostridium_isatidis_DSM_15098__.RAST.CDS.478 | -
L-Lactate dehydrogenase (ubiquinone) | L-lactate + Ubiquinone-8 => Pyruvate + Ubiquinol-8 | cytosol | 1.1.2.3 | Clostridium_isatidis_DSM_15098__.RAST.CDS.1790 or Clostridium_isatidis_DSM_15098__.RAST.CDS.478 | -
L-Lactate dehydrogenase (menaquinone) | L-lactate + Menaquinone 8 => Menaquinol 8 + Pyruvate | cytosol | 1.1.2.3 | Clostridium_isatidis_DSM_15098__.RAST.CDS.1790 or Clostridium_isatidis_DSM_15098__.RAST.CDS.478 | -
Malic Enzyme (NADP) | L-malate + Nicotinamide adenine dinucleotide phosphate => Carbon dioxide + Nicotinamide adenine dinucleotide phosphate - reduced + Pyruvate | cytosol | 1.1.1.40 | Clostridium_isatidis_DSM_15098__.RAST.CDS.2123 | -